A KEGG organism pathway
Organism: Shewanella aestuarii (Prokaryotes > Bacteria > other Gammaproteobacteria > Shewanella)
The steps and any description are KEGG's general ones. This genome's genes are matched to them by orthology.

Reaction sequence 1:
1. Tetrahydrofolate <=> 5,10-Methylenetetrahydrofolate. 5,10-Methylenetetrahydrofolate + Glycine + H2O <=> Tetrahydrofolate + L-Serine (R00945, EC 2.1.2.1). Catalysed by glycine hydroxymethyltransferase: HBH39_04305.
2. 5,10-Methylenetetrahydrofolate <=> 5,10-Methenyltetrahydrofolate. 5,10-Methylenetetrahydrofolate + NADP+ <=> 5,10-Methenyltetrahydrofolate + NADPH (R01220, EC 1.5.1.5). Catalysed by methylenetetrahydrofolate dehydrogenase (NADP+) / methenyltetrahydrofolate cyclohydrolase: folD (HBH39_06395).
3. 5,10-Methenyltetrahydrofolate <=> 10-Formyltetrahydrofolate. 5,10-Methenyltetrahydrofolate + H2O <=> 10-Formyltetrahydrofolate + H+ (R01655, EC 3.5.4.9). Catalysed by methylenetetrahydrofolate dehydrogenase (NADP+) / methenyltetrahydrofolate cyclohydrolase: folD.
4. 10-Formyltetrahydrofolate <=> Tetrahydrofolate. Tetrahydrofolate + Formate + ATP <=> ADP + Orthophosphate + 10-Formyltetrahydrofolate (R00943, EC 6.3.4.3). Catalysed by formate--tetrahydrofolate ligase: HBH39_11740.

Further reactions:
* L-Methionine => S-Adenosyl-L-methionine. Orthophosphate + Diphosphate + S-Adenosyl-L-methionine <=> ATP + L-Methionine + H2O (R00177, EC 2.5.1.6). Catalysed by S-adenosylmethionine synthetase: HBH39_14440.
* 5-Methyltetrahydrofolate <=> Tetrahydrofolate. 5-Methyltetrahydrofolate + L-Homocysteine <=> Tetrahydrofolate + L-Methionine (R00946, EC 2.1.1.13). Catalysed by 5-methyltetrahydrofolate--homocysteine methyltransferase: metH (HBH39_13710).
* Tetrahydrofolate <=> 5,10-Methylenetetrahydrofolate. [Protein]-S8-aminomethyldihydrolipoyllysine + Tetrahydrofolate <=> Dihydrolipoylprotein + 5,10-Methylenetetrahydrofolate + Ammonia (R04125, EC 2.1.2.10). Catalysed by glycine cleavage system T protein (aminomethyltransferase): gcvT (HBH39_15120).
* 5,10-Methylenetetrahydrofolate <=> Dihydrofolate. dUMP + 5,10-Methylenetetrahydrofolate <=> Dihydrofolate + dTMP (R02101, EC 2.1.1.45). Catalysed by thymidylate synthase: HBH39_12765.
* Dihydrofolate <=> Tetrahydrofolate. Tetrahydrofolate + NAD+ <=> Dihydrofolate + NADH + H+ (R00936, EC 1.5.1.3). Catalysed by dihydrofolate reductase: folA (HBH39_03885); dihydromonapterin reductase / dihydrofolate reductase: folM (HBH39_15160).
* Dihydrofolate <=> Tetrahydrofolate. Tetrahydrofolate + NADP+ <=> Dihydrofolate + NADPH + H+ (R00939, EC 1.5.1.3). Catalysed by dihydrofolate reductase: folA; dihydromonapterin reductase / dihydrofolate reductase: folM.
* 5,10-Methylenetetrahydrofolate => 5-Methyltetrahydrofolate. 5-Methyltetrahydrofolate + NAD+ <=> 5,10-Methylenetetrahydrofolate + NADH + H+ (R07168, EC 1.5.1.54). Catalysed by methylenetetrahydrofolate reductase (NADH): metF (HBH39_15585).
* 5,10-Methenyltetrahydrofolate => Folinic acid. Folinic acid <=> 5,10-Methenyltetrahydrofolate + H2O (R02300, EC 2.1.2.10). Catalysed by glycine cleavage system T protein (aminomethyltransferase): gcvT.
* Folinic acid => 5,10-Methenyltetrahydrofolate. ATP + Folinic acid + H+ <=> ADP + Orthophosphate + 5,10-Methenyltetrahydrofolate (R02301, EC 6.3.3.2). Catalysed by 5-formyltetrahydrofolate cyclo-ligase: HBH39_15150.
* 5,10-Methenyltetrahydrofolate => Tetrahydrofolate. 5'-Phosphoribosylglycinamide + 5,10-Methenyltetrahydrofolate + H2O <=> 5'-Phosphoribosyl-N-formylglycinamide + Tetrahydrofolate (R04326, EC 2.1.2.2). Catalysed by phosphoribosylglycinamide formyltransferase 1: purN (HBH39_07220).
* 10-Formyltetrahydrofolate => Tetrahydrofolate. 10-Formyltetrahydrofolate + H2O <=> Formate + Tetrahydrofolate (R00944, EC 3.5.1.10). Catalysed by formyltetrahydrofolate deformylase: purU (HBH39_11045).
* 10-Formyltetrahydrofolate <=> Tetrahydrofolate. 10-Formyltetrahydrofolate + 5'-Phosphoribosylglycinamide <=> Tetrahydrofolate + 5'-Phosphoribosyl-N-formylglycinamide (R04325, EC 2.1.2.2). Catalysed by phosphoribosylglycinamide formyltransferase 1: purN.
* 10-Formyltetrahydrofolate <=> Tetrahydrofolate. 10-Formyltetrahydrofolate + 1-(5'-Phosphoribosyl)-5-amino-4-imidazolecarboxamide <=> Tetrahydrofolate + 1-(5'-Phosphoribosyl)-5-formamido-4-imidazolecarboxamide (R04560, EC 2.1.2.3). Catalysed by phosphoribosylaminoimidazolecarboxamide formyltransferase / IMP cyclohydrolase: purH (HBH39_02290).
* Folate => Tetrahydrofolate. Tetrahydrofolate + 2 NAD+ <=> Folate + 2 NADH + 2 H+ (R00937, EC 1.5.1.3). Catalysed by dihydrofolate reductase: folA.
* Folate => Tetrahydrofolate. Tetrahydrofolate + 2 NADP+ <=> Folate + 2 NADPH + 2 H+ (R00940, EC 1.5.1.3). Catalysed by dihydrofolate reductase: folA.
* Folate <=> Dihydrofolate. Dihydrofolate + NAD+ <=> Folate + NADH + H+ (R02235, EC 1.5.1.3). Catalysed by dihydrofolate reductase: folA.
* Folate <=> Dihydrofolate. Dihydrofolate + NADP+ <=> Folate + NADPH + H+ (R02236, EC 1.5.1.3). Catalysed by dihydrofolate reductase: folA.

Other genes on the map:
* gcvP (HBH39_15110): aminomethyl-transferring glycine dehydrogenase [K00281; EC 1.4.4.2]
* lpdA (HBH39_01580): dihydrolipoyl dehydrogenase [K00382; EC 1.8.1.4]
* gcvH (HBH39_15115): glycine cleavage system protein GcvH [K02437]

This pathway is One carbon pool by folate - Shewanella aestuarii.
KEGG pathway saes00670
Class: Metabolism > Metabolism of cofactors and vitamins

Modules complete in this genome:
* Tetrahydrofolate biosynthesis, GTP => THF (M00126)
* C1-unit interconversion, prokaryotes (M00140)
* Glycine cleavage system (M00621)
